Pathway: Glycine, serine and threonine metabolism - Clostridium hylemonae
KEGG pathway chyl00260
Organism: Clostridium hylemonae (Prokaryotes > Bacteria > Clostridia > Lachnoclostridium)
Projected from a reference pathway through KEGG orthologs, so not all of it need apply to this organism.
Class: Metabolism > Amino acid metabolism

Serine is derived from 3-phospho-D-glycerate, an intermediate of glycolysis, and glycine is derived from serine. Threonine is an essential amino acid, which animals cannot synthesize. In bacteria and plants, threonine is derived from aspartate.

Glycine cleavage system (module M00621, complete in this genome):
1. Glycine + Lipoylprotein <=> [Protein]-S8-aminomethyldihydrolipoyllysine + CO2 (R03425, EC 1.4.4.2). Catalysed by glycine cleavage system P protein (glycine dehydrogenase) subunit 1: gcvP1 (CE91St63_13370); glycine cleavage system P protein (glycine dehydrogenase) subunit 2: gcvPB (CE91St63_13380).
2. [Protein]-S8-aminomethyldihydrolipoyllysine + Tetrahydrofolate <=> Dihydrolipoylprotein + 5,10-Methylenetetrahydrofolate + Ammonia (R04125, EC 2.1.2.10). Catalysed by glycine cleavage system T protein (aminomethyltransferase): CE91St63_13350.
3. Dihydrolipoylprotein => Lipoylprotein. Dihydrolipoylprotein + NAD+ <=> Lipoylprotein + NADH + H+ (R03815, EC 1.8.1.4). Catalysed by dihydrolipoyl dehydrogenase: CE91St63_09410, acoL (CE91St63_13400), CE91St63_30780.
4. From the substrate of step 2: Glycine + Tetrahydrofolate => Ammonia + 5,10-Methylenetetrahydrofolate. Glycine + Tetrahydrofolate + NAD+ <=> 5,10-Methylenetetrahydrofolate + Ammonia + CO2 + NADH + H+ (R01221, EC 1.4.1.27). Catalysed by glycine cleavage system P protein (glycine dehydrogenase) subunit 1: gcvP1; glycine cleavage system P protein (glycine dehydrogenase) subunit 2: gcvPB; dihydrolipoyl dehydrogenase: CE91St63_09410, acoL, CE91St63_30780; glycine cleavage system T protein (aminomethyltransferase): CE91St63_13350; glycine cleavage system H protein: gcvH (CE91St63_13360).

Threonine biosynthesis, aspartate => homoserine => threonine (module M00018, partly present):
1. L-Aspartate => 4-Phospho-L-aspartate. ATP + L-Aspartate <=> ADP + 4-Phospho-L-aspartate (R00480, EC 2.7.2.4). Catalysed by aspartate kinase: CE91St63_18030, CE91St63_23960.
2. 4-Phospho-L-aspartate => L-Aspartate 4-semialdehyde. L-Aspartate 4-semialdehyde + Orthophosphate + NADP+ <=> 4-Phospho-L-aspartate + NADPH + H+ (R02291, EC 1.2.1.11). Catalysed by aspartate-semialdehyde dehydrogenase: asd (CE91St63_19040).
3. L-Aspartate 4-semialdehyde <=> L-Homoserine. L-Homoserine + NAD+ <=> L-Aspartate 4-semialdehyde + NADH + H+ (R01773, EC 1.1.1.3). Catalysed by homoserine dehydrogenase: CE91St63_21880, CE91St63_23980. Alternatively: L-Homoserine + NADP+ <=> L-Aspartate 4-semialdehyde + NADPH + H+ (R01775, EC 1.1.1.3). Catalysed by homoserine dehydrogenase: CE91St63_21880, CE91St63_23980.
4. L-Homoserine => O-Phospho-L-homoserine. Reaction R01771. No gene is listed for this step.
5. O-Phospho-L-homoserine => L-Threonine. O-Phospho-L-homoserine + H2O <=> L-Threonine + Orthophosphate (R01466, EC 4.2.3.1). Catalysed by threonine synthase: thrC (CE91St63_26300).

Serine biosynthesis, glycerate-3P => serine (module M00020, partly present):
1. 3-Phospho-D-glycerate <=> 3-Phosphonooxypyruvate. 3-Phospho-D-glycerate + NAD+ <=> 3-Phosphonooxypyruvate + NADH + H+ (R01513, EC 1.1.1.95). Catalysed by D-3-phosphoglycerate dehydrogenase / 2-oxoglutarate reductase: CE91St63_02470, CE91St63_02560, CE91St63_05500, CE91St63_14530, CE91St63_28410, CE91St63_33210, CE91St63_33230.
2. 3-Phosphonooxypyruvate <=> O-Phospho-L-serine. O-Phospho-L-serine + 2-Oxoglutarate <=> 3-Phosphonooxypyruvate + L-Glutamate (R04173, EC 2.6.1.52). Catalysed by phosphoserine aminotransferase: CE91St63_14520.
3. O-Phospho-L-serine => L-Serine. Reaction R00582. No gene is listed for this step.

Further reactions:
Glycine <=> L-Serine. 5,10-Methylenetetrahydrofolate + Glycine + H2O <=> Tetrahydrofolate + L-Serine (R00945, EC 2.1.2.1). Catalysed by glycine hydroxymethyltransferase: glyA (CE91St63_22400).
L-Serine => Pyruvate. L-Serine <=> Pyruvate + Ammonia (R00220, EC 4.3.1.17, 4.3.1.19). Catalysed by L-serine dehydratase: sdaA (CE91St63_29640), sdhB (CE91St63_29650); threonine dehydratase: CE91St63_16840.
L-Threonine <=> Glycine. L-Threonine <=> Glycine + Acetaldehyde (R00751, EC 4.1.2.48). Catalysed by threonine aldolase: CE91St63_05840.
Glycine <=> L-2-Amino-3-oxobutanoic acid. Acetyl-CoA + Glycine <=> CoA + L-2-Amino-3-oxobutanoic acid (R00371, EC 2.3.1.29). Catalysed by glycine C-acetyltransferase: kbl (CE91St63_07190).
Glycine <=> L-Allothreonine. L-Allothreonine <=> Glycine + Acetaldehyde (R06171, EC 4.1.2.48). Catalysed by threonine aldolase: CE91St63_05840.
L-Threonine => 2-Oxobutanoate. L-Threonine <=> 2-Oxobutanoate + Ammonia (R00996, EC 4.3.1.19). Catalysed by threonine dehydratase: CE91St63_16840.
L-Threonine => L-2-Amino-3-oxobutanoic acid. L-Threonine + NAD+ <=> L-2-Amino-3-oxobutanoic acid + NADH + H+ (R01465, EC 1.1.1.103). Catalysed by threonine 3-dehydrogenase: tdh (CE91St63_07180).
D-Serine <=> Pyruvate. D-Serine <=> Pyruvate + Ammonia (R00221, EC 4.3.1.18). Catalysed by D-serine dehydratase: dsdA (CE91St63_11200).
L-Serine => Phosphatidylserine. CDP-diacylglycerol + L-Serine <=> CMP + Phosphatidylserine (R01800, EC 2.7.8.8). Catalysed by CDP-diacylglycerol---serine O-phosphatidyltransferase: CE91St63_07280.
L-Serine => L-Tryptophan. L-Serine + Indoleglycerol phosphate <=> L-Tryptophan + D-Glyceraldehyde 3-phosphate + H2O (R02722, EC 4.2.1.20). Catalysed by tryptophan synthase beta chain: CE91St63_24570.
D-Glycerate <=> Hydroxypyruvate. D-Glycerate + NAD+ <=> Hydroxypyruvate + NADH + H+ (R01388, EC 1.1.1.29). Catalysed by glycerate dehydrogenase: CE91St63_27070.
D-Glycerate => 2-Phospho-D-glycerate. D-Glycerate + ATP <=> 2-Phospho-D-glycerate + ADP (R08572, EC 2.7.1.165). Catalysed by glycerate 2-kinase: garK (CE91St63_27120).
2-Phospho-D-glycerate <=> 3-Phospho-D-glycerate (R01518, EC 5.4.2.12). Catalysed by 2,3-bisphosphoglycerate-independent phosphoglycerate mutase: gpmI (CE91St63_16490); 2,3-bisphosphoglycerate-independent phosphoglycerate mutase: CE91St63_23970.

Modules complete in this genome:
Glycine cleavage system (M00621)
